superpathway of (Kdo)2-lipid A biosynthesis

Organism: Pseudomonas fluorescens SBW25
Source: PFLU216595Cyc 22.5 (computationally predicted pathway/genome database)

Identifier: KDO-NAGLIPASYN-PWY
Pathway class: Fatty Acid and Lipid Biosynthesis; Lipopolysaccharide Biosynthesis
Sub-pathways: CMP-3-deoxy-D-manno-octulosonate biosynthesis; lipid IVA biosynthesis; Kdo transfer to lipid IVA I
Evidence: computational

Reaction steps:
[lipid IVA biosynthesis]
1. UDP-N-acetyl-α-D-glucosamine + a (3R)-3-hydroxytetradecanoyl-[acp] => UDP-3-O-[(3R)-3-hydroxymyristoyl]-N-acetyl-α-D-glucosamine + a soluble [acyl-carrier protein] (EC 2.3.1.129; UDPNACETYLGLUCOSAMACYLTRANS-RXN)
   enzyme: acyl-[acyl-carrier-protein]--UDP-N- acetylglucosamine O-acyltransferase, encoded by PFLU_RS06335
2. UDP-3-O-[(3R)-3-hydroxymyristoyl]-N-acetyl-α-D-glucosamine + H2O => UDP-3-O-(3-hydroxymyristoyl)-α-D-glucosamine + acetate (EC 3.5.1.108; UDPACYLGLCNACDEACETYL-RXN)
   enzyme: UDP-3-O-[3-hydroxymyristoyl] N-acetylglucosamine deacetylase, encoded by PFLU_RS04735
3. a (3R)-3-hydroxytetradecanoyl-[acp] + UDP-3-O-(3-hydroxymyristoyl)-α-D-glucosamine => UDP-2-N,3-O-bis[(3R)-3-hydroxytetradecanoyl]-α-D-glucosamine + a soluble [acyl-carrier protein] + H+ (EC 2.3.1.191; UDPHYDROXYMYRGLUCOSAMNACETYLTRANS-RXN)
   enzyme: UDP-3-O-(3-hydroxymyristoyl)glucosamine N-acyltransferase, encoded by PFLU_RS06325
4. H2O + UDP-2-N,3-O-bis[(3R)-3-hydroxytetradecanoyl]-α-D-glucosamine => 2 H+ + lipid X + UMP (EC 3.6.1.54; LIPIDXSYNTHESIS-RXN)
   enzyme: UDP-2,3-diacylglucosamine hydrolase, encoded by PFLU_RS21885, lpxH (PFLU_RS18890)
5. lipid X + UDP-2-N,3-O-bis[(3R)-3-hydroxytetradecanoyl]-α-D-glucosamine => H+ + lipid A disaccharide + UDP (EC 2.4.1.182; LIPIDADISACCHARIDESYNTH-RXN)
   enzyme: lipid-A-disaccharide synthase, encoded by PFLU_RS06340
6. lipid A disaccharide + ATP => H+ + lipid IVA + ADP (EC 2.7.1.130; TETRAACYLDISACC4KIN-RXN)
   enzyme: tetraacyldisaccharide 4'-kinase, encoded by PFLU_RS18385
[CMP-3-deoxy-D-manno-octulosonate biosynthesis]
7. D-ribulose 5-phosphate => aldehydo-D-arabinose 5-phosphate (EC 5.3.1.13; DARAB5PISOM-RXN)
   enzyme: D-arabinose 5-phosphate isomerase, encoded by PFLU_RS04425
8. aldehydo-D-arabinose 5-phosphate <=> D-arabinofuranose 5-phosphate (RXN-16804; spontaneous)
9. D-arabinofuranose 5-phosphate + H2O + phosphoenolpyruvate => 3-deoxy-D-manno-octulosonate 8-phosphate + phosphate (EC 2.5.1.55; KDO-8PSYNTH-RXN)
   enzyme: 2-dehydro-3-deoxyphosphooctonate aldolase, encoded by PFLU_RS06370
10. 3-deoxy-D-manno-octulosonate 8-phosphate + H2O => 3-deoxy-α-D-manno-2-octulosonate + phosphate (EC 3.1.3.45; KDO-8PPHOSPHAT-RXN)
   enzyme: 3-deoxy-D-manno-octulosonate 8-phosphate phosphatase, encoded by PFLU_RS04420
11. 3-deoxy-α-D-manno-2-octulosonate + CTP => CMP-3-deoxy-β-D-manno-octulosonate + diphosphate (EC 2.7.7.38; CPM-KDOSYNTH-RXN)
   enzyme: 3-deoxy-manno-octulosonate cytidylyltransferase, encoded by PFLU_RS18375
[Kdo transfer to lipid IVA I]
12. CMP-3-deoxy-β-D-manno-octulosonate + lipid IVA => α-Kdo-(2→6)-lipid IVA + CMP + H+ (EC 2.4.99.12; KDOTRANS-RXN)
   enzyme: 3-deoxy-D-manno-octulosonic acid transferase, encoded by PFLU_RS02420
13. CMP-3-deoxy-β-D-manno-octulosonate + α-Kdo-(2→6)-lipid IVA => α-Kdo-(2->4)-α-Kdo-(2->6)-lipid IVA + CMP + H+ (EC 2.4.99.13; KDOTRANS2-RXN)
   enzyme: KDO transferase, encoded by PFLU_RS02420; evidence: computational, PMID 15189570
14. a palmitoleoyl-[acp] + α-Kdo-(2->4)-α-Kdo-(2->6)-lipid IVA => Kdo2-(palmitoleoyl)-lipid IVA + a soluble [acyl-carrier protein] (EC 2.3.1.242; PALMITOTRANS-RXN)
   no enzyme is linked to this step in the database
15. a myristoyl-[acp] + Kdo2-(palmitoleoyl)-lipid IVA => (Kdo)2-lipid A, cold adapted + a soluble [acyl-carrier protein] (EC 2.3.1; MYRPALMTRAN-RXN)
   no enzyme is linked to this step in the database
16. a dodecanoyl-[acp] + α-Kdo-(2->4)-α-Kdo-(2->6)-lipid IVA => α-Kdo-(2->4)-α-Kdo-(2->6)-(lauroyl)-lipid IVA + a soluble [acyl-carrier protein] (EC 2.3.1.241; LAUROYLACYLTRAN-RXN)
   enzyme: lauroyl acyltransferase, encoded by PFLU_RS21425, PFLU_RS00065
   follows step 13
17. a myristoyl-[acp] + α-Kdo-(2->4)-α-Kdo-(2->6)-(lauroyl)-lipid IVA => α-D-Kdo-(2→4)-α-D-Kdo-(2→6)-lipid A + a soluble [acyl-carrier protein] (EC 2.3.1.243; MYRISTOYLACYLTRAN-RXN)
   enzyme: myristoyl-acyl carrier protein-dependent acyltransferase, encoded by PFLU_RS21425; evidence: computational, PMID 15189570

Genes (14): PFLU_RS06335, PFLU_RS04735, PFLU_RS06325, PFLU_RS21885, lpxH, PFLU_RS06340, PFLU_RS18385, PFLU_RS04425, PFLU_RS06370, PFLU_RS04420, PFLU_RS18375, PFLU_RS02420, PFLU_RS21425, PFLU_RS00065
